Organism: Neisseria weixii. Proteins placed by automatic annotation (unreviewed entries).

Sub-pathway: CoA from (R)-pantothenate
Step 1 of 5: pantothenate kinase (EC 2.7.1.33); biotin--[biotin carboxyl-carrier protein] ligase (EC 6.3.4.15). Genes: coaX (EGK74_00970, A0A3N4N494)
  (R)-pantothenate + ATP = (R)-4'-phosphopantothenate + ADP + H(+) [RHEA:16373]
  biotin + L-lysyl-[protein] + ATP = N(6)-biotinyl-L-lysyl-[protein] + AMP + diphosphate + H(+) [RHEA:11756]
Step 3 of 5: phosphopantothenoylcysteine decarboxylase (EC 4.1.1.36); phosphopantothenate--cysteine ligase (CTP) (EC 6.3.2.5). Genes: coaBC (EGK74_04445, A0A3N4N1S2)
  N-[(R)-4-phosphopantothenoyl]-L-cysteine + H(+) = (R)-4'-phosphopantetheine + CO2 [RHEA:16793]
  (R)-4'-phosphopantothenate + L-cysteine + CTP = N-[(R)-4-phosphopantothenoyl]-L-cysteine + CMP + diphosphate + H(+) [RHEA:19397]
Step 4 of 5: pantetheine-phosphate adenylyltransferase (EC 2.7.7.3). Genes: coaD (EGK74_06825, A0A3N4MYZ1)
  (R)-4'-phosphopantetheine + ATP + H(+) = 3'-dephospho-CoA + diphosphate [RHEA:19801]
Step 5 of 5: dephospho-CoA kinase (EC 2.7.1.24). Genes: coaE (EGK74_00410, A0A3N4N401)
  3'-dephospho-CoA + ATP = ADP + CoA + H(+) [RHEA:18245]

Pathway: coenzyme A biosynthesis (cofactor biosynthesis) in Neisseria weixii.
